EMBL GEMs Mycoplasma agassizii ATCC 700616: Nucleotide Salvage Pathway
Organism: Mycoplasma agassizii ATCC 700616
50 reactions and 19 genes.
The model file names no subsystems; reactions are grouped by the subsystem or pathway that their identifiers have in BiGG, VMH, KEGG or MetaCyc, so a group may be only a fragment of its pathway.

reaction | equation | compartment | EC | gene rule | PMID
Adenylate kinase | AMP + ATP <=> 2 ADP | cytosol | 2.7.4.3 | WP_084232387.1 | -
Adentylate kinase (ITP) | AMP + ITP <=> ADP + IDP | cytosol | - | - | -
Adenosine kinase | Adenosine + ATP => ADP + AMP + H+ | cytosol | 2.7.1.74 | WP_084231998.1 | -
CMP nucleosidase | CMP + H2O => Cytosine + Alpha-D-Ribose 5-phosphate | cytosol | 3.2.2.10 | - | -
Cytidine deaminase | Cytidine + H+ + H2O => Ammonium + Uridine | cytosol | 3.5.4.5 | WP_084231843.1 | -
Pyrimidine-nucleoside phosphorylase (uracil) | Phosphate + Uridine <=> Alpha-D-Ribose 1-phosphate + Uracil | cytosol | 2.4.2.3 | WP_084232422.1 | -
Purine-nucleoside phosphorylase (Adenosine) | Adenosine + Phosphate <=> Adenine + Alpha-D-Ribose 1-phosphate | cytosol | 2.4.2.1 | WP_084232423.1 | -
Adenine phosphoribosyltransferase | Adenine + 5-Phospho-alpha-D-ribose 1-diphosphate => AMP + Diphosphate | cytosol | 2.4.2.8 | WP_084232133.1 | -
Purine-nucleoside phosphorylase (Deoxyadenosine) | Deoxyadenosine + Phosphate <=> 2-Deoxy-D-ribose 1-phosphate + Adenine | cytosol | 2.4.2.1 | WP_084232423.1 | -
Deoxyuridine phosphorylase | Deoxyuridine + Phosphate <=> 2-Deoxy-D-ribose 1-phosphate + Uracil | cytosol | 2.4.2.4 | WP_084232422.1 or WP_084232423.1 | -
Purine-nucleoside phosphorylase (Deoxyguanosine) | Deoxyguanosine + Phosphate <=> 2-Deoxy-D-ribose 1-phosphate + Guanine | cytosol | 2.4.2.4 | WP_084232423.1 | -
Purine-nucleoside phosphorylase (Deoxyinosine) | Deoxyinosine + Phosphate <=> 2-Deoxy-D-ribose 1-phosphate + Hypoxanthine | cytosol | 2.4.2.4 | WP_084232423.1 | -
Thymidine phosphorylase | Phosphate + Thymidine <=> 2-Deoxy-D-ribose 1-phosphate + Thymine | cytosol | 2.4.2.4 | WP_084232422.1 | -
Hypoxanthine phosphoribosyltransferase (Hypoxanthine) | Hypoxanthine + 5-Phospho-alpha-D-ribose 1-diphosphate => IMP + Diphosphate | cytosol | 2.4.2.8 | WP_084231999.1 | -
Purine-nucleoside phosphorylase (Inosine) | Inosine + Phosphate <=> Hypoxanthine + Alpha-D-Ribose 1-phosphate | cytosol | 2.4.2.15 | WP_084232423.1 | -
Purine-nucleoside phosphorylase (Guanosine) | Guanosine + Phosphate <=> Guanine + Alpha-D-Ribose 1-phosphate | cytosol | 2.4.2.15 | WP_084232423.1 | -
Guanine phosphoribosyltransferase | Guanine + 5-Phospho-alpha-D-ribose 1-diphosphate => GMP + Diphosphate | cytosol | 2.4.2.8 | WP_084231999.1 or WP_084232133.1 | -
Guanylate kinase (GMP:ATP) | ATP + GMP <=> ADP + GDP | cytosol | 2.7.4.8 | WP_084232166.1 | -
Purine-nucleoside phosphorylase (Xanthosine) | Phosphate + Xanthosine <=> Alpha-D-Ribose 1-phosphate + Xanthine | cytosol | 2.4.2.1 | WP_084232423.1 | -
Uracil phosphoribosyltransferase | 5-Phospho-alpha-D-ribose 1-diphosphate + Uracil => Diphosphate + UMP | cytosol | 2.4.2.9 | WP_084232310.1 | -
UMP kinase | ATP + UMP <=> ADP + UDP | cytosol | 2.7.4.4 | WP_084232043.1 or WP_084232354.1 | -
Cytidylate kinase (CMP) | ATP + CMP <=> ADP + CDP | cytosol | 2.7.4.25 | WP_084232043.1 | -
Ribonucleoside-diphosphate reductase (CDP) | CDP + Reduced thioredoxin => DCDP + H2O + Oxidized thioredoxin | cytosol | 1.17.4.1 | WP_084232147.1 or (WP_084231878.1 and WP_084231880.1) | -
Cytidylate kinase (dCMP) | ATP + DCMP <=> ADP + DCDP | cytosol | 2.7.4.25 | WP_084232043.1 | -
Nucleoside-diphosphate kinase (ATP:dCDP) | ATP + DCDP <=> ADP + DCTP | cytosol | 2.7.4.6 | - | -
Deoxyadenylate kinase | ATP + DAMP <=> ADP + DADP | cytosol | 2.7.4.3 | WP_084232387.1 | -
Nucleoside-diphosphate kinase (ATP:dADP) | ATP + DADP <=> ADP + DATP | cytosol | 2.7.4.6 | - | -
Deoxycytidine deaminase | Deoxycytidine + H+ + H2O => Deoxyuridine + Ammonium | cytosol | 3.5.4.5 | WP_084231843.1 | -
Deoxyuridine kinase (ATP:Deoxyuridine) | ATP + Deoxyuridine => ADP + DUMP + H+ | cytosol | 2.7.1.21 | WP_084232264.1 | -
Thymidylate synthase | DUMP + 5,10-Methylenetetrahydrofolate => 7,8-Dihydrofolate + DTMP | cytosol | 2.1.1.45 | WP_084231806.1 | -
DTMP kinase | ATP + DTMP <=> ADP + DTDP | cytosol | 2.7.4.9 | WP_084232262.1 | -
Nucleoside-diphosphate kinase (ATP:dTDP) | ATP + DTDP <=> ADP + DTTP | cytosol | 2.7.4.6 | - | -
Uridylate kinase (dUMP) | ATP + DUMP <=> ADP + DUDP | cytosol | 2.7.4.9 | WP_084232043.1 or WP_084232262.1 or WP_084232354.1 | -
Guanosine kinase | ATP + Guanosine => ADP + GMP + H+ | cytosol | 2.7.1.73 | - | -
Inosine hydrolase | H2O + Inosine => Hypoxanthine + D-Ribose | cytosol | 3.2.2.8 | - | -
Nucleoside-diphosphate kinase (ATP:GDP) | ATP + GDP <=> ADP + GTP | cytosol | 2.7.4.6 | - | -
Nucleoside-diphosphate kinase (ATP:UDP) | ATP + UDP <=> ADP + UTP | cytosol | 2.7.4.6 | - | -
Nicotinate-nucleotide adenylyltransferase | ATP + H+ + Nicotinate D-ribonucleotide <=> Deamino-NAD+ + Diphosphate | cytosol | 2.7.7.18 | WP_084232818.1 | -
5'-nucleotidase (XMP) | H2O + Xanthosine 5'-phosphate => Phosphate + Xanthosine | cytosol | 3.1.3.5 | - | -
Nucleoside-triphosphatase (ITP) | H2O + ITP => H+ + IDP + Phosphate | cytosol | 3.6.1.5 | WP_084232218.1 | -
Nucleoside-triphosphatase (GTP) | GTP + H2O => GDP + H+ + Phosphate | cytosol | 3.6.5.6 | WP_084232218.1 | -
Nucleoside-triphosphatase (CTP) | CTP + H2O => CDP + H+ + Phosphate | cytosol | 3.6.1.5 | WP_084232218.1 | -
Ribonucleoside-diphosphate reductase (ADP) | ADP + Reduced thioredoxin => DADP + H2O + Oxidized thioredoxin | cytosol | 1.17.4.1 | WP_084232147.1 | -
Ribonucleoside-diphosphate reductase (GDP) | GDP + Reduced thioredoxin => DGDP + H2O + Oxidized thioredoxin | cytosol | 1.17.4.1 | WP_084232147.1 or (WP_084231878.1 and WP_084231880.1) | -
Deoxyguanylate kinase (dGMP:ATP) | ATP + DGMP <=> ADP + DGDP | cytosol | 2.7.4.8 | WP_084232166.1 | -
Nucleoside-diphosphate kinase (ATP:dGDP) | ATP + DGDP <=> ADP + DGTP | cytosol | 2.7.4.6 | - | -
Nucleoside triphosphate pyrophosphorylase (dgtp) | DGTP + H2O => DGMP + H+ + Diphosphate | cytosol | 3.6.1.19 | - | -
Nucleoside triphosphate tripolyhydrolase | DGTP + H2O => Deoxyguanosine + Inorganic triphosphate | cytosol | 3.1.5.1 | - | -
Ribonucleoside-diphosphate reductase (UDP) | Reduced thioredoxin + UDP => DUDP + H2O + Oxidized thioredoxin | cytosol | 1.17.4.1 | WP_084232147.1 | -
Thymidine kinase (ATP:thymidine) | ATP + Thymidine => ADP + DTMP + H+ | cytosol | 2.7.1.21 | WP_084232264.1 | -